Purine biosynthesis in Marinilongibacter aquaticus YYF0007

Genome GCF_020149935.1 (Bacteroidota); 16 of 20 orthologous groups present.

- PurF, Glutamine phosphoribosylpyrophosphate amidotransferase (COG0034; EC 2.4.2.14): LAG90_RS15080 (WP_261448812.1, 630 aa)
  5-phospho-beta-D-ribosylamine + L-glutamate + diphosphate = 5-phospho-alpha-D-ribose 1-diphosphate + L-glutamine + H2O
- PurD, Phosphoribosylamine-glycine ligase (COG0151; EC 6.3.4.13): LAG90_RS09565 (WP_261452345.1, 429 aa)
  5-phospho-beta-D-ribosylamine + glycine + ATP = N(1)-(5-phospho-beta-D-ribosyl)glycinamide + ADP + phosphate + H(+)
- PurN, Folate-dependent phosphoribosylglycinamide formyltransferase (COG0299; EC 2.1.2.2): LAG90_RS04520 (WP_261451107.1, 188 aa)
  N(1)-(5-phospho-beta-D-ribosyl)glycinamide + (6R)-10-formyltetrahydrofolate = N(2)-formyl-N(1)-(5-phospho-beta-D-ribosyl)glycinamide + (6S)-5,6,7,8-tetrahydrofolate + H(+)
- PurU, Formyltetrahydrofolate hydrolase (COG0788; EC 3.5.1.10): LAG90_RS12980 (WP_261447899.1, 279 aa)
  (6R)-10-formyltetrahydrofolate + H2O = (6S)-5,6,7,8-tetrahydrofolate + formate + H(+)
- PurL1, Phosphoribosylformylglycinamidine (FGAM) synthase, synthetase domain (COG0046; EC 6.3.5.3): LAG90_RS10310 (WP_261447261.1, 1228 aa)
  N(2)-formyl-N(1)-(5-phospho-beta-D-ribosyl)glycinamide + L-glutamine + ATP + H2O = 2-formamido-N(1)-(5-O-phospho-beta-D-ribosyl)acetamidine + L-glutamate + ADP + phosphate + H(+)
- PurL2, Phosphoribosylformylglycinamidine (FGAM) synthase, glutamine amidotransferase domain (COG0047; EC 6.3.5.3): LAG90_RS10310 (WP_261447261.1, 1228 aa)
  N(2)-formyl-N(1)-(5-phospho-beta-D-ribosyl)glycinamide + L-glutamine + ATP + H2O = 2-formamido-N(1)-(5-O-phospho-beta-D-ribosyl)acetamidine + L-glutamate + ADP + phosphate + H(+)
- PurM, Phosphoribosylaminoimidazole (AIR) synthetase (COG0150; EC 6.3.3.1): LAG90_RS14550 (WP_261448579.1, 390 aa)
  2-formamido-N(1)-(5-O-phospho-beta-D-ribosyl)acetamidine + ATP = 5-amino-1-(5-phospho-beta-D-ribosyl)imidazole + ADP + phosphate + H(+)
- PurK, Phosphoribosylaminoimidazole carboxylase (NCAIR synthetase) (COG0026; EC 6.3.4.18): LAG90_RS00675 (WP_261450296.1, 384 aa)
  5-amino-1-(5-phospho-beta-D-ribosyl)imidazole + hydrogencarbonate + ATP = 5-carboxyamino-1-(5-phospho-D-ribosyl)imidazole + ADP + phosphate + 2 H(+)
- PurE, Phosphoribosylcarboxyaminoimidazole (NCAIR) mutase (COG0041; EC 5.4.99.18): LAG90_RS00670 (WP_261450295.1, 159 aa)
  5-carboxyamino-1-(5-phospho-D-ribosyl)imidazole + H(+) = 5-amino-1-(5-phospho-D-ribosyl)imidazole-4-carboxylate
- PurC, Phosphoribosylaminoimidazole-succinocarboxamide (SAICAR) synthase (COG0152; EC 6.3.2.6): LAG90_RS00895 (WP_261450339.1, 314 aa)
  5-amino-1-(5-phospho-D-ribosyl)imidazole-4-carboxylate + L-aspartate + ATP = (2S)-2-[5-amino-1-(5-phospho-beta-D-ribosyl)imidazole-4-carboxamido]succinate + ADP + phosphate + 2 H(+)
- PurB, Adenylosuccinate lyase (COG0015; EC 4.3.2.2): LAG90_RS12955 (WP_261447891.1, 445 aa)
  (1) N(6)-(1,2-dicarboxyethyl)-AMP = fumarate + AMP. (2) (2S)-2-[5-amino-1-(5-phospho-beta-D-ribosyl)imidazole-4-carboxamido]succinate = 5-amino-1-(5-phospho-beta-D-ribosyl)imidazole-4-carboxamide + fumarate
- PurH, Phosphoribosylaminoimidazolecarboxamide formyltransferase (AICAR transformylase) (COG0138; EC 2.1.2.3): LAG90_RS13065 (WP_261447923.1, 504 aa)
  (6R)-10-formyltetrahydrofolate + 5-amino-1-(5-phospho-beta-D-ribosyl)imidazole-4-carboxamide = 5-formamido-1-(5-phospho-D-ribosyl)imidazole-4-carboxamide + (6S)-5,6,7,8-tetrahydrofolate
- PurA, Adenylosuccinate synthase (COG0104; EC 6.3.4.4): LAG90_RS10225 (WP_261447242.1, 423 aa)
  IMP + L-aspartate + GTP = N(6)-(1,2-dicarboxyethyl)-AMP + GDP + phosphate + 2 H(+)
- GuaB, IMP dehydrogenase/GMP reductase (COG0516; EC 1.1.1.205): LAG90_RS14330 (WP_261448499.1, 488 aa)
  IMP + NAD(+) + H2O = XMP + NADH + H(+)
- GuaA1, GMP synthase, glutamine amidotransferase domain (COG0518; EC 6.3.5.2): LAG90_RS01140 (WP_261450388.1, 276 aa), LAG90_RS02050 (WP_261450567.1, 509 aa)
  XMP + L-glutamine + ATP + H2O = GMP + L-glutamate + AMP + diphosphate + 2 H(+)
- GuaA2, GMP synthase, PP-ATPase domain/subunit (COG0519; EC 6.3.5.2): LAG90_RS02050 (WP_261450567.1, 509 aa)
  XMP + L-glutamine + ATP + H2O = GMP + L-glutamate + AMP + diphosphate + 2 H(+)
Not found in this genome: PurT (COG0027), PurS (COG1828), PurP (COG1759), PurO (COG3363)
